Cornified envelope formation - Brassica napus (rape)
KEGG pathway bna04382
Organism: Brassica napus (rape) (Eukaryotes > Plants > Eudicots > Mustard family)
Genes are placed on KEGG's reference pathway by orthology. The organism may not use every step.
Class: Organismal Systems > Development and regeneration

## Genes
  106353234: long chain base biosynthesis protein 2b-like [K00654; EC 2.3.1.50]
  106353243: long chain base biosynthesis protein 2b-like [K00654; EC 2.3.1.50]
  106387825: long chain base biosynthesis protein 2b isoform X1 [K00654; EC 2.3.1.50]
  106411026: long chain base biosynthesis protein 1 [K00654; EC 2.3.1.50]
  106443566: long chain base biosynthesis protein 1-like [K00654; EC 2.3.1.50]
  106447550: long chain base biosynthesis protein 2b-like isoform X1 [K00654; EC 2.3.1.50]
  106451964: long chain base biosynthesis protein 1-like [K00654; EC 2.3.1.50]
  106349406: serine/threonine-protein phosphatase 2A 65 kDa regulatory subunit A beta isoform [K03456]
  106351539: serine/threonine-protein phosphatase 2A 65 kDa regulatory subunit A alpha isoform-like [K03456]
  106361867: serine/threonine-protein phosphatase 2A 65 kDa regulatory subunit A alpha isoform [K03456]
  106415574: serine/threonine-protein phosphatase 2A 65 kDa regulatory subunit A alpha isoform [K03456]
  106417124: serine/threonine-protein phosphatase 2A 65 kDa regulatory subunit A beta isoform isoform X1 [K03456]
  106425308: serine/threonine-protein phosphatase 2A 65 kDa regulatory subunit A beta isoform-like [K03456]
  106425309: serine/threonine-protein phosphatase 2A 65 kDa regulatory subunit A beta isoform-like [K03456]
  106425311: serine/threonine-protein phosphatase 2A 65 kDa regulatory subunit A beta isoform [K03456]
  106346851: serine/threonine protein phosphatase 2A 55 kDa regulatory subunit B beta isoform-like isoform X2 [K04354]
  106349659: serine/threonine protein phosphatase 2A 55 kDa regulatory subunit B alpha isoform isoform X2 [K04354]
  106358582: serine/threonine protein phosphatase 2A 55 kDa regulatory subunit B beta isoform [K04354]
  106360487: serine/threonine protein phosphatase 2A 55 kDa regulatory subunit B alpha isoform isoform X1 [K04354]
  106391532: serine/threonine protein phosphatase 2A 55 kDa regulatory subunit B beta isoform [K04354]
  106406623: serine/threonine protein phosphatase 2A 55 kDa regulatory subunit B alpha isoform-like isoform X1 [K04354]
  106427161: serine/threonine protein phosphatase 2A 55 kDa regulatory subunit B beta isoform isoform X1 [K04354]
  106427429: serine/threonine protein phosphatase 2A 55 kDa regulatory subunit B alpha isoform isoform X1 [K04354]
  106430603: serine/threonine protein phosphatase 2A 55 kDa regulatory subunit B alpha isoform-like [K04354]
  106451641: serine/threonine protein phosphatase 2A 55 kDa regulatory subunit B alpha isoform-like [K04354]
  111213739: serine/threonine protein phosphatase 2A 55 kDa regulatory subunit B beta isoform isoform X1 [K04354]
  125578564: serine/threonine protein phosphatase 2A 55 kDa regulatory subunit B beta isoform-like isoform X1 [K04354]
  125609510: serine/threonine protein phosphatase 2A 55 kDa regulatory subunit B alpha isoform-like [K04354]
  106346195: serine/threonine-protein phosphatase PP2A-2 catalytic subunit [K04382; EC 3.1.3.16]
  106346526: serine/threonine-protein phosphatase PP2A-2 catalytic subunit [K04382; EC 3.1.3.16]
  106350423: serine/threonine-protein phosphatase PP2A-2 catalytic subunit-like [K04382; EC 3.1.3.16]
  106353190: serine/threonine-protein phosphatase PP2A-4 catalytic subunit-like [K04382; EC 3.1.3.16]
  106360403: serine/threonine-protein phosphatase PP2A-5 catalytic subunit [K04382; EC 3.1.3.16]
  106368274: serine/threonine-protein phosphatase PP2A-4 catalytic subunit-like [K04382; EC 3.1.3.16]
  106375710: serine/threonine-protein phosphatase PP2A-5 catalytic subunit-like [K04382; EC 3.1.3.16]
  106382557: serine/threonine-protein phosphatase PP2A-5 catalytic subunit-like isoform X2 [K04382; EC 3.1.3.16]
  106388278: serine/threonine-protein phosphatase PP2A-3 catalytic subunit [K04382; EC 3.1.3.16]
  106391723: serine/threonine-protein phosphatase PP2A-3 catalytic subunit [K04382; EC 3.1.3.16]
  106391958: serine/threonine-protein phosphatase PP2A-3 catalytic subunit [K04382; EC 3.1.3.16]
  106405706: serine/threonine-protein phosphatase PP2A catalytic subunit [K04382; EC 3.1.3.16]
  106418323: serine/threonine-protein phosphatase PP2A-4 catalytic subunit [K04382; EC 3.1.3.16]
  106418469: serine/threonine-protein phosphatase PP2A-1 catalytic subunit [K04382; EC 3.1.3.16]
  106420126: serine/threonine-protein phosphatase PP2A-2 catalytic subunit-like [K04382; EC 3.1.3.16]
  106428154: serine/threonine-protein phosphatase PP2A-3 catalytic subunit [K04382; EC 3.1.3.16]
  106432621: serine/threonine-protein phosphatase PP2A-4 catalytic subunit [K04382; EC 3.1.3.16]
  106447583: serine/threonine-protein phosphatase PP2A-3 catalytic subunit [K04382; EC 3.1.3.16]
  106450619: serine/threonine-protein phosphatase PP2A-3 catalytic subunit [K04382; EC 3.1.3.16]
  111208269: serine/threonine-protein phosphatase PP2A-4 catalytic subunit [K04382; EC 3.1.3.16]
  111212138: serine/threonine-protein phosphatase PP2A-1 catalytic subunit [K04382; EC 3.1.3.16]
  106400578: 3-dehydrosphinganine reductase TSC10A isoform X1 [K04708; EC 1.1.1.102]
  111206526: 3-dehydrosphinganine reductase TSC10A-like [K04708; EC 1.1.1.102]
  106348791: serine/threonine protein phosphatase 2A regulatory subunit B''beta [K11583]
  106350757: serine/threonine protein phosphatase 2A regulatory subunit B''beta [K11583]
  106369832: probable serine/threonine-protein phosphatase 2A regulatory subunit B'' subunit TON2 [K11583]
  106386593: probable serine/threonine-protein phosphatase 2A regulatory subunit B'' subunit TON2 [K11583]
  106401774: probable serine/threonine protein phosphatase 2A regulatory subunit B''epsilon [K11583]
  106416287: probable serine/threonine protein phosphatase 2A regulatory subunit B''delta [K11583]
  106418164: serine/threonine protein phosphatase 2A regulatory subunit B''alpha isoform X1 [K11583]
  106418167: serine/threonine protein phosphatase 2A regulatory subunit B''alpha isoform X1 [K11583]
  106431461: probable serine/threonine-protein phosphatase 2A regulatory subunit B'' subunit TON2 [K11583]
  106433923: probable serine/threonine-protein phosphatase 2A regulatory subunit B'' subunit TON2 [K11583]
  106436824: probable serine/threonine protein phosphatase 2A regulatory subunit B''delta [K11583]
  111200864: serine/threonine protein phosphatase 2A regulatory subunit B''beta-like [K11583]
  111202822: probable serine/threonine-protein phosphatase 2A regulatory subunit B'' subunit TON2 [K11583]
  111208610: probable serine/threonine protein phosphatase 2A regulatory subunit B''epsilon [K11583]
  111211540: serine/threonine protein phosphatase 2A regulatory subunit B''beta [K11583]
  106348536: serine/threonine protein phosphatase 2A 57 kDa regulatory subunit B' kappa isoform [K11584]
  106349424: serine/threonine protein phosphatase 2A 59 kDa regulatory subunit B' eta isoform [K11584]
  106349425: serine/threonine protein phosphatase 2A 55 kDa regulatory subunit B' delta isoform [K11584]
  106352881: serine/threonine protein phosphatase 2A 57 kDa regulatory subunit B' epsilon isoform isoform X1 [K11584]
  106362625: serine/threonine protein phosphatase 2A 57 kDa regulatory subunit B' kappa isoform [K11584]
  106366799: serine/threonine protein phosphatase 2A 57 kDa regulatory subunit B' kappa isoform-like [K11584]
  106377121: serine/threonine protein phosphatase 2A 59 kDa regulatory subunit B' gamma isoform [K11584]
  106381992: serine/threonine protein phosphatase 2A 59 kDa regulatory subunit B' eta isoform isoform X1 [K11584]
  106381993: serine/threonine protein phosphatase 2A 55 kDa regulatory subunit B' delta isoform-like [K11584]
  106388969: serine/threonine protein phosphatase 2A 57 kDa regulatory subunit B' beta isoform-like [K11584]
  106396685: serine/threonine protein phosphatase 2A 59 kDa regulatory subunit B' zeta isoform [K11584]
  106401333: serine/threonine protein phosphatase 2A 55 kDa regulatory subunit B' delta isoform [K11584]
  106401341: LOW QUALITY PROTEIN: serine/threonine protein phosphatase 2A 59 kDa regulatory subunit B' eta isoform [K11584]
  106403808: serine/threonine protein phosphatase 2A 57 kDa regulatory subunit B' kappa isoform [K11584]
  106409466: serine/threonine protein phosphatase 2A 57 kDa regulatory subunit B' epsilon isoform-like isoform X1 [K11584]
  106424063: serine/threonine protein phosphatase 2A 57 kDa regulatory subunit B' alpha isoform-like [K11584]
  106434374: serine/threonine protein phosphatase 2A 59 kDa regulatory subunit B' gamma isoform [K11584]
  106439185: serine/threonine protein phosphatase 2A 57 kDa regulatory subunit B' beta isoform [K11584]
  106444261: serine/threonine protein phosphatase 2A 57 kDa regulatory subunit B' epsilon isoform [K11584]
  106445993: serine/threonine protein phosphatase 2A 59 kDa regulatory subunit B' zeta isoform [K11584]
  106446935: serine/threonine protein phosphatase 2A 59 kDa regulatory subunit B' gamma isoform-like [K11584]
  106450734: serine/threonine protein phosphatase 2A 57 kDa regulatory subunit B' theta isoform [K11584]
  106452773: serine/threonine protein phosphatase 2A 57 kDa regulatory subunit B' beta isoform [K11584]
  106452776: serine/threonine protein phosphatase 2A 57 kDa regulatory subunit B' beta isoform isoform X1 [K11584]
  111203344: serine/threonine protein phosphatase 2A 59 kDa regulatory subunit B' eta isoform-like [K11584]
  111203345: serine/threonine protein phosphatase 2A 55 kDa regulatory subunit B' delta isoform [K11584]
  111207651: serine/threonine protein phosphatase 2A 57 kDa regulatory subunit B' kappa isoform-like [K11584]
  111214244: serine/threonine protein phosphatase 2A 59 kDa regulatory subunit B' gamma isoform-like [K11584]
  125580230: serine/threonine protein phosphatase 2A 59 kDa regulatory subunit B' eta isoform-like [K11584]
  125608792: serine/threonine protein phosphatase 2A 59 kDa regulatory subunit B' zeta isoform-like [K11584]
  106353021: non-lysosomal glucosylceramidase-like [K17108; EC 3.2.1.45]
  106357869: non-lysosomal glucosylceramidase-like isoform X1 [K17108; EC 3.2.1.45]
  106376883: non-lysosomal glucosylceramidase-like [K17108; EC 3.2.1.45]
  106378341: non-lysosomal glucosylceramidase-like [K17108; EC 3.2.1.45]
  106384058: non-lysosomal glucosylceramidase [K17108; EC 3.2.1.45]
  106415772: non-lysosomal glucosylceramidase [K17108; EC 3.2.1.45]
  106421154: non-lysosomal glucosylceramidase [K17108; EC 3.2.1.45]
  106451316: non-lysosomal glucosylceramidase-like isoform X1 [K17108; EC 3.2.1.45]
  106452906: non-lysosomal glucosylceramidase [K17108; EC 3.2.1.45]
  111203638: non-lysosomal glucosylceramidase-like [K17108; EC 3.2.1.45]
  111214074: non-lysosomal glucosylceramidase-like [K17108; EC 3.2.1.45]
